# Folate biosynthesis - Bacillus wiedmannii
KEGG pathway bwd00790
Organism: Bacillus wiedmannii (Prokaryotes > Bacteria > Bacilli > Bacillus)
Genes are placed on KEGG's reference pathway by orthology. The organism may not use every step.
Class: Metabolism > Metabolism of cofactors and vitamins

Tetrahydrofolate biosynthesis, GTP => THF (module M00126, complete in this genome)
1. GTP => Formamidopyrimidine nucleoside triphosphate. GTP + H2O <=> Formamidopyrimidine nucleoside triphosphate (R00428, EC 3.5.4.16). Catalysed by GTP cyclohydrolase IA: folE (CT694_08365), folE (CT694_32690).
2. Formamidopyrimidine nucleoside triphosphate => 2,5-Diaminopyrimidine nucleoside triphosphate. Formamidopyrimidine nucleoside triphosphate + H2O <=> 2,5-Diaminopyrimidine nucleoside triphosphate + Formate (R05046, EC 3.5.4.16). Catalysed by GTP cyclohydrolase IA: folE.
3. 2,5-Diaminopyrimidine nucleoside triphosphate <=> 2,5-Diamino-6-(5'-triphosphoryl-3',4'-trihydroxy-2'-oxopentyl)-amino-4-oxopyrimidine (R05048, EC 3.5.4.16). Catalysed by GTP cyclohydrolase IA: folE.
4. 2,5-Diamino-6-(5'-triphosphoryl-3',4'-trihydroxy-2'-oxopentyl)-amino-4-oxopyrimidine => 7,8-Dihydroneopterin 3'-triphosphate. 7,8-Dihydroneopterin 3'-triphosphate + H2O <=> 2,5-Diamino-6-(5'-triphosphoryl-3',4'-trihydroxy-2'-oxopentyl)-amino-4-oxopyrimidine (R04639, EC 3.5.4.16). Catalysed by GTP cyclohydrolase IA: folE.
5. 7,8-Dihydroneopterin 3'-triphosphate => Dihydroneopterin phosphate. 7,8-Dihydroneopterin 3'-triphosphate + H2O <=> Dihydroneopterin phosphate + Diphosphate (R04638, EC 3.6.1.67). Catalysed by dihydroneopterin triphosphate diphosphatase: CT694_14500.
6. Dihydroneopterin phosphate => 7,8-Dihydroneopterin. Reaction R04621. No gene is listed for this step.
* Alternative to steps 5-6: 7,8-Dihydroneopterin 3'-triphosphate => 7,8-Dihydroneopterin. 7,8-Dihydroneopterin 3'-triphosphate + 3 H2O <=> 7,8-Dihydroneopterin + 3 Orthophosphate (R04620, EC 3.1.3.1). Catalysed by alkaline phosphatase: CT694_16020, CT694_23355.
7. 7,8-Dihydroneopterin => 6-(Hydroxymethyl)-7,8-dihydropterin. 7,8-Dihydroneopterin <=> Glycolaldehyde + 6-(Hydroxymethyl)-7,8-dihydropterin (R03504, EC 4.1.2.25). Catalysed by 7,8-dihydroneopterin aldolase/epimerase/oxygenase: folB (CT694_00420).
8. 6-(Hydroxymethyl)-7,8-dihydropterin => 6-Hydroxymethyl-7,8-dihydropterin diphosphate. ATP + 6-(Hydroxymethyl)-7,8-dihydropterin <=> AMP + 6-Hydroxymethyl-7,8-dihydropterin diphosphate (R03503, EC 2.7.6.3). Catalysed by 2-amino-4-hydroxy-6-hydroxymethyldihydropteridine diphosphokinase: folK (CT694_00425).
9. From the product of step 7: 6-(Hydroxymethyl)-7,8-dihydropterin => Dihydropteroate. 6-(Hydroxymethyl)-7,8-dihydropterin + 4-Aminobenzoate <=> Dihydropteroate + H2O (R03066, EC 2.5.1.15). Catalysed by dihydropteroate synthase: folP (CT694_00415).
10. From the product of step 8: 6-Hydroxymethyl-7,8-dihydropterin diphosphate => Dihydropteroate. 6-Hydroxymethyl-7,8-dihydropterin diphosphate + 4-Aminobenzoate <=> Diphosphate + Dihydropteroate (R03067, EC 2.5.1.15). Catalysed by dihydropteroate synthase: folP.
11. Dihydropteroate => Dihydrofolate. ATP + Dihydropteroate + L-Glutamate <=> ADP + Orthophosphate + Dihydrofolate (R02237, EC 6.3.2.12, 6.3.2.17). Catalysed by dihydrofolate synthase / folylpolyglutamate synthase: CT694_23900.
12. Dihydrofolate <=> Tetrahydrofolate. Tetrahydrofolate + NAD+ <=> Dihydrofolate + NADH + H+ (R00936, EC 1.5.1.3). Catalysed by dihydrofolate reductase: CT694_11890. Alternatively: Tetrahydrofolate + NADP+ <=> Dihydrofolate + NADPH + H+ (R00939, EC 1.5.1.3). Catalysed by dihydrofolate reductase: CT694_11890.

PreQ1 biosynthesis, GTP => 7-Aminomethyl-7-deazaguanine (module M00988, complete in this genome)
1. GTP => Formamidopyrimidine nucleoside triphosphate. Reaction R00428 (folE), as in step 1 of module M00126.
2. Formamidopyrimidine nucleoside triphosphate => 2,5-Diaminopyrimidine nucleoside triphosphate. Reaction R05046 (folE), as in step 2 of module M00126.
3. 2,5-Diaminopyrimidine nucleoside triphosphate => 2,5-Diamino-6-(5'-triphosphoryl-3',4'-trihydroxy-2'-oxopentyl)-amino-4-oxopyrimidine. Reaction R05048 (folE), as in step 3 of module M00126.
4. 2,5-Diamino-6-(5'-triphosphoryl-3',4'-trihydroxy-2'-oxopentyl)-amino-4-oxopyrimidine => 7,8-Dihydroneopterin 3'-triphosphate. Reaction R04639 (folE), as in step 4 of module M00126.
5. 7,8-Dihydroneopterin 3'-triphosphate => 6-Carboxy-5,6,7,8-tetrahydropterin. 7,8-Dihydroneopterin 3'-triphosphate + H2O <=> 6-Carboxy-5,6,7,8-tetrahydropterin + Acetaldehyde + Triphosphate (R09959, EC 4.1.2.50). Catalysed by 6-pyruvoyltetrahydropterin/6-carboxytetrahydropterin synthase: queD (CT694_07200), queD (CT694_32700).
6. 6-Carboxy-5,6,7,8-tetrahydropterin => 7-Carboxy-7-carbaguanine. 6-Carboxy-5,6,7,8-tetrahydropterin <=> 7-Carboxy-7-carbaguanine + Ammonia (R10002, EC 4.3.99.3). Catalysed by 7-carboxy-7-deazaguanine synthase: queE (CT694_07205), queE (CT694_32695).
7. 7-Carboxy-7-carbaguanine => 7-Cyano-7-carbaguanine. 2 ATP + Ammonia + 7-Carboxy-7-carbaguanine <=> 2 AMP + 2 Diphosphate + 7-Cyano-7-carbaguanine (R09978, EC 6.3.4.20). Catalysed by 7-cyano-7-deazaguanine synthase: queC (CT694_07195), queC (CT694_32705).
8. 7-Cyano-7-carbaguanine => 7-Aminomethyl-7-carbaguanine. 7-Aminomethyl-7-carbaguanine + 2 NADP+ <=> 7-Cyano-7-carbaguanine + 2 NADPH + 2 H+ (R07605, EC 1.7.1.13). Catalysed by 7-cyano-7-deazaguanine reductase: CT694_07210.

Molybdenum cofactor biosynthesis, GTP => molybdenum cofactor (module M00880, complete in this genome)
1. GTP => (8S)-3',8-Cyclo-7,8-dihydroguanosine 5'-triphosphate. GTP + S-Adenosyl-L-methionine + Reduced acceptor <=> (8S)-3',8-Cyclo-7,8-dihydroguanosine 5'-triphosphate + 5'-Deoxyadenosine + L-Methionine + Acceptor (R09394, EC 4.1.99.22). Catalysed by GTP 3',8-cyclase: moaA (CT694_11485), moaA (CT694_18985), moaA (CT694_25290).
2. (8S)-3',8-Cyclo-7,8-dihydroguanosine 5'-triphosphate => Precursor Z. (8S)-3',8-Cyclo-7,8-dihydroguanosine 5'-triphosphate + H2O <=> Precursor Z + Diphosphate (R11372, EC 4.6.1.17). Catalysed by cyclic pyranopterin monophosphate synthase: moaC (CT694_25280).
3. Precursor Z => Molybdopterin. Precursor Z + 2 Thiocarboxy-[sulfur-carrier protein] <=> Molybdopterin + 2 Sulfur-carrier protein (R09395, EC 2.8.1.12). Catalysed by molybdopterin synthase catalytic subunit: CT694_11500, CT694_18960, CT694_25265.
4. Molybdopterin => Adenylated molybdopterin. ATP + Molybdopterin <=> Diphosphate + Adenylated molybdopterin (R09726, EC 2.7.7.75). Catalysed by molybdopterin adenylyltransferase: CT694_25475.
5. Adenylated molybdopterin => Molybdoenzyme molybdenum cofactor. Adenylated molybdopterin + Molybdate <=> Molybdoenzyme molybdenum cofactor + AMP + H2O (R09735, EC 2.10.1.1). Catalysed by molybdopterin molybdotransferase: CT694_11495, CT694_18965, CT694_25275.

Further reactions
* GTP => 2,5-Diamino-6-(5-phospho-D-ribosylamino)pyrimidin-4(3H)-one. GTP + 4 H2O <=> Formate + 2,5-Diamino-6-(5-phospho-D-ribosylamino)pyrimidin-4(3H)-one + 2 Orthophosphate (R00425, EC 3.5.4.25). Catalysed by GTP cyclohydrolase II: CT694_29975; 3,4-dihydroxy 2-butanone 4-phosphate synthase / GTP cyclohydrolase II: CT694_22130.
* 7,8-Dihydroneopterin 3'-triphosphate => 6-Pyruvoyltetrahydropterin. 7,8-Dihydroneopterin 3'-triphosphate <=> 6-Pyruvoyltetrahydropterin + Triphosphate (R04286, EC 4.2.3.12). Catalysed by 6-pyruvoyltetrahydropterin/6-carboxytetrahydropterin synthase: queD.
* 7,8-Dihydroneopterin => 7,8-Dihydroxanthopterin. 7,8-Dihydroneopterin + Oxygen <=> 7,8-Dihydroxanthopterin + Formate + Glycolaldehyde (R11037, EC 1.13.11.81). Catalysed by 7,8-dihydroneopterin aldolase/epimerase/oxygenase: folB.
* 7,8-Dihydroneopterin <=> 7,8-Dihydromonapterin (R11073, EC 5.1.99.8). Catalysed by 7,8-dihydroneopterin aldolase/epimerase/oxygenase: folB.
* Dihydrofolate <=> Folate. Dihydrofolate + NAD+ <=> Folate + NADH + H+ (R02235, EC 1.5.1.3). Catalysed by dihydrofolate reductase: CT694_11890.
* Folate => Tetrahydrofolate. Tetrahydrofolate + 2 NAD+ <=> Folate + 2 NADH + 2 H+ (R00937, EC 1.5.1.3). Catalysed by dihydrofolate reductase: CT694_11890.
* Tetrahydrofolate <=> THF-L-glutamate. ATP + Tetrahydrofolate + L-Glutamate <=> ADP + Orthophosphate + THF-L-glutamate (R00942, EC 6.3.2.17). Catalysed by dihydrofolate synthase / folylpolyglutamate synthase: CT694_23900.
* Folate => Tetrahydrofolate. Tetrahydrofolate + 2 NADP+ <=> Folate + 2 NADPH + 2 H+ (R00940, EC 1.5.1.3). Catalysed by dihydrofolate reductase: CT694_11890.
* Dihydrofolate <=> Folate. Dihydrofolate + NADP+ <=> Folate + NADPH + H+ (R02236, EC 1.5.1.3). Catalysed by dihydrofolate reductase: CT694_11890.
* Tetrahydrobiopterin => 4a-Hydroxytetrahydrobiopterin. L-Phenylalanine + Tetrahydrobiopterin + Oxygen <=> L-Tyrosine + 4a-Hydroxytetrahydrobiopterin (R07211, EC 1.14.16.1). Catalysed by phenylalanine-4-hydroxylase: CT694_23410.
* 4a-Hydroxytetrahydrobiopterin => Dihydrobiopterin. 4a-Hydroxytetrahydrobiopterin <=> Dihydrobiopterin + H2O (R04734, EC 4.2.1.96). Catalysed by 4a-hydroxytetrahydrobiopterin dehydratase: CT694_23415.
* 7,8-Dihydrobiopterin => Tetrahydrobiopterin. Tetrahydrobiopterin + NADP+ <=> 7,8-Dihydrobiopterin + NADPH + H+ (R11765, EC 1.5.1.3). Catalysed by dihydrofolate reductase: CT694_11890.
* Molybdoenzyme molybdenum cofactor => Guanylyl molybdenum cofactor. Molybdoenzyme molybdenum cofactor + GTP <=> Guanylyl molybdenum cofactor + Diphosphate (R11581, EC 2.7.7.77). Catalysed by molybdenum cofactor guanylyltransferase: CT694_25470.
* Chorismate => 4-Amino-4-deoxychorismate. Chorismate + L-Glutamine <=> 4-Amino-4-deoxychorismate + L-Glutamate (R01716, EC 2.6.1.85). Catalysed by para-aminobenzoate synthetase component II: CT694_31675; para-aminobenzoate synthetase component I: pabB (CT694_31670).
* 4-Amino-4-deoxychorismate => 4-Aminobenzoate. 4-Amino-4-deoxychorismate <=> 4-Aminobenzoate + Pyruvate (R05553, EC 4.1.3.38). Catalysed by 4-amino-4-deoxychorismate lyase: CT694_00410.
* Chorismate => 4-Amino-4-deoxychorismate. Chorismate + 2 L-Glutamine + H2O <=> 4-Amino-4-deoxychorismate + 2 L-Glutamate + Ammonia (R12939, EC 2.6.1.123). Catalysed by 4-amino-4-deoxychorismate synthase (2-amino-4-deoxychorismate-forming) component II: CT694_00405; 4-amino-4-deoxychorismate synthase (2-amino-4-deoxychorismate-forming) component I: trpE (CT694_00400).
* THF-polyglutamate <=> THF-polyglutamate. ATP + THF-polyglutamate(n) + L-Glutamate <=> ADP + Orthophosphate + THF-polyglutamate(n+1) (R04241, EC 6.3.2.17). Catalysed by dihydrofolate synthase / folylpolyglutamate synthase: CT694_23900.

Modules complete in this genome
* Tetrahydrofolate biosynthesis, GTP => THF (M00126)
* Molybdenum cofactor biosynthesis, GTP => molybdenum cofactor (M00880)
* PreQ1 biosynthesis, GTP => 7-Aminomethyl-7-deazaguanine (M00988)
